CMP-3-deoxy-D-manno-octulosonate biosynthesis in Pseudomonas duriflava

Class: Nucleotide-sugar biosynthesis. Proteins placed by automatic annotation (unreviewed entries).

Sub-pathway: CMP-3-deoxy-D-manno-octulosonate from 3-deoxy-D-manno-octulosonate and CTP
Step 1 of 1: 3-deoxy-manno-octulosonate cytidylyltransferase (EC 2.7.7.38). Genes: kdsB (IQ22_02625, A0A562Q9F5)
  3-deoxy-alpha-D-manno-oct-2-ulosonate + CTP = CMP-3-deoxy-beta-D-manno-octulosonate + diphosphate [RHEA:23448]
